One subsystem of 157792.3 (emmamglass/ProbioticsAndWomensHealth), a genome-scale metabolic model of Halopseudomonas xiamenensis: 11 reactions and 17 genes.
The model file names no subsystems; reactions are grouped by the subsystem or pathway that their identifiers have in BiGG, VMH, KEGG or MetaCyc, so a group may be only a fragment of its pathway.
Identifiers like vei:Veis_0353 are KEGG genes, often of other species, which seem to stand in for this genome's matching genes.

1. Acylamide aminohydrolase, EC 3.5.1.4
   Benzamide + H2O → NH3 + Benzoate  (cytosol)
   Genes: vei:Veis_0353 or npp:PP1Y_Mpl2820 or celz:E5225_02080 or mhc:MARHY3811 or lagg:B0E33_10030

2. Nitrile aminohydrolase, EC 3.5.5.1
   Cyanobenzene + 2 H2O ⇌ NH3 + Benzoate  (cytosol)
   Genes: dar:Daro_3329

3. 4-Hydroxybenzoate Carboxy-Lyase (Phenol-Forming), EC 4.1.1.61
   4-Hydroxybenzoate + H+ → Phenol + CO2  (cytosol)
   Genes: pfz:AV641_02890

4. vanillin:NAD oxidoreductase, EC 1.2.1.67
   Vanillin + H2O + NAD ⇌ NADH + 2 H+ + Vanillate  (cytosol)
   Genes: pstg:E8M01_18255

5. vanillate:oxygen oxidoreductase (demethylating), EC 1.14.13.82
   Vanillate + NADH + O2 + H+ → Protocatechuate + H2O + NAD + Formaldehyde  (cytosol)
   Genes: tcl:Tchl_3189 or blas:BSY18_2458 or pud:G9Q38_02575 or bpsl:WS57_17315

6. 4-Nitrophenylphosphatase, EC 3.1.3.1, 3.1.3.2, 3.1.3.41
   4-Nitrophenyl phosphate + H2O ⇌ PNP + Phosphate  (cytosol)
   Genes: hbo:Hbor_33150

7. rxn07627, EC 1.14.13.-
   Thiobenzamide + NADPH + O2 + H+ ⇌ Thiobenzamide S-oxide + H2O + NADP  (cytosol)
   Genes: axe:P40_19555

8. rxn07628, EC 1.14.13.-
   Thiobenzamide S-oxide + NADPH + O2 + H+ ⇌ Thiobenzamide S,S-dioxide + H2O + NADP  (cytosol)
   Genes: axe:P40_19555

9. anthranilyl-CoA,NADH:oxygen oxidoreductase (de-aromatizing), EC 1.14.13.40
   Anthranilyl-CoA + 2 NADPH + O2 + 2 H+ → 2-Amino-5-oxo-cyclohex-1-enecarboxy-CoA + H2O + 2 NADP  (cytosol)
   Genes: mid:MIP_00169 or mrm:A7982_12512

10. anthranilyl-CoA,NADH:oxygen oxidoreductase (de-aromatizing), EC 1.14.13.40
   2 NADH + O2 + 2 H+ + Anthranilyl-CoA → 2-Amino-5-oxo-cyclohex-1-enecarboxy-CoA + H2O + 2 NAD  (cytosol)
   Genes: mid:MIP_00169 or mrm:A7982_12512

11. (S)-2-Hydroxy-2-Phenylacetate:Acceptor 2-Oxidoreductase, EC 1.1.99.31
   (S)-Mandelate + FMN ⇌ Benzoylformate + FMNH2  (cytosol)
   Genes: bhm:D558_0941

Subsystem: Aminobenzoate degradation